L-kynurenine degradation in Aquibium carbonis

Class: Amino-acid degradation. Proteins placed by automatic annotation (unreviewed entries).

Sub-pathway: L-alanine and anthranilate from L-kynurenine
Step 1 of 1: kynureninase (EC 3.7.1.3). Genes: kynU (EJC49_14125, A0A429YW40)
  3-hydroxy-L-kynurenine + H2O = 3-hydroxyanthranilate + L-alanine + H(+) [RHEA:25143]
  L-kynurenine + H2O = anthranilate + L-alanine + H(+) [RHEA:16813]
